Tetrahydrofolate interconversion in Microvirga flocculans

Class: One-carbon metabolism. Proteins placed by automatic annotation (unreviewed entries).

Member: glycine hydroxymethyltransferase (EC 2.1.2.1); D-alanine 2-hydroxymethyltransferase (EC 2.1.2.7). Genes: glyA (GGR34_002563, A0A7W6IHF2)
  (6R)-5,10-methylene-5,6,7,8-tetrahydrofolate + glycine + H2O = (6S)-5,6,7,8-tetrahydrofolate + L-serine [RHEA:15481]
  (6R)-5,10-methylene-5,6,7,8-tetrahydrofolate + D-alanine + H2O = 2-methylserine + (6S)-5,6,7,8-tetrahydrofolate [RHEA:10064]
Member: methylenetetrahydrofolate reductase (NADH) (EC 1.5.1.54); methylenetetrahydrofolate reductase [NAD(P)H] (EC 1.5.1.20). Genes: GGR34_000909 (A0A7W6ID81), GGR34_000908 (A0A7W6N7F9)
  (6S)-5-methyl-5,6,7,8-tetrahydrofolate + NAD(+) = (6R)-5,10-methylene-5,6,7,8-tetrahydrofolate + NADH + H(+) [RHEA:19821]
Member: methenyltetrahydrofolate cyclohydrolase (EC 3.5.4.9); methylenetetrahydrofolate dehydrogenase (NADP(+)) (EC 1.5.1.5). Genes: folD (GGR34_002908, A0A7W6N994)
  (6R)-5,10-methenyltetrahydrofolate + H2O = (6R)-10-formyltetrahydrofolate + H(+) [RHEA:23700]
  (6R)-5,10-methylene-5,6,7,8-tetrahydrofolate + NADP(+) = (6R)-5,10-methenyltetrahydrofolate + NADPH [RHEA:22812]
